Transport, extracellular in Syntrophomonas palmitatica JCM 14374
Subsystem of EMBL GEMs Syntrophomonas palmitatica JCM 14374, a genome-scale metabolic model of Syntrophomonas palmitatica JCM 14374. It holds 18 reactions and 4 genes.
The model file names no subsystems; reactions are grouped by the subsystem or pathway that their identifiers have in BiGG, VMH, KEGG or MetaCyc, so a group may be only a fragment of its pathway.

1. Acetoacetate transport via proton symport (ACACt2)
   Acetoacetate [extracellular space] + H+ [extracellular space] ⇌ Acetoacetate [cytosol] + H+ [cytosol]

2. Acetaldehyde reversible transport (ACALDt)
   Acetaldehyde [extracellular space] ⇌ Acetaldehyde [cytosol]
   Genes: none (spontaneous)

3. D arabinose reversible transport (ARAB_Dt)
   D Arabinose [extracellular space] ⇌ D Arabinose [cytosol]

4. Lysine/Cadaverine antiporter (CADVt)
   1,5-Diaminopentane [cytosol] + H+ [extracellular space] + L-Lysine [extracellular space] → H+ [cytosol] + L-Lysine [cytosol] + 1,5-Diaminopentane [extracellular space]

5. CO2 transporter via diffusion (CO2t)
   CO2 [extracellular space] ⇌ CO2 [cytosol]
   Genes: none (spontaneous)

6. Deoxycytidine transport in via proton symport (DCYTt2)
   Deoxycytidine [extracellular space] + H+ [extracellular space] → Deoxycytidine [cytosol] + H+ [cytosol]

7. Ethanolamine transport via diffusion  extracellular (ETHAt)
   Ethanolamine [extracellular space] ⇌ Ethanolamine [cytosol]

8. Glycolate transport via proton symport, reversible (GLYCLTt2r)
   Glycolate [extracellular space] + H+ [extracellular space] ⇌ Glycolate [cytosol] + H+ [cytosol]

9. H2O transport via diffusion (H2Ot)
   H2O [extracellular space] ⇌ H2O [cytosol]
   Genes: none (spontaneous)

10. H2St
   Hydrogen sulfide [extracellular space] ⇌ Hydrogen sulfide [cytosol]
   Genes: none (spontaneous)

11. Indole transport via proton symport, reversible (INDOLEt2r)
   H+ [extracellular space] + Indole [extracellular space] ⇌ H+ [cytosol] + Indole [cytosol]

12. Potassium reversible transport  via proton symport (Kt2r)
   H+ [extracellular space] + Potassium [extracellular space] → H+ [cytosol] + Potassium [cytosol]
   Genes: WP_054692894.1 or WP_054696394.1

13. Ammonia reversible transport (NH4t)
   Ammonium [extracellular space] ⇌ Ammonium [cytosol]
   Genes: none (spontaneous)

14. O2 transport  diffusion (O2t)
   O2 [extracellular space] ⇌ O2 [cytosol]
   Genes: none (spontaneous)

15. Phosphate reversible transport via symport (PIt2r)
   H+ [extracellular space] + Phosphate [extracellular space] ⇌ H+ [cytosol] + Phosphate [cytosol]
   Genes: WP_054692043.1

16. L proline reversible transport via proton symport (PROt2r)
   H+ [extracellular space] + L-Proline [extracellular space] ⇌ H+ [cytosol] + L-Proline [cytosol]
   Genes: WP_083453826.1

17. Spermidine transport out via proton antiport (SPMDt3)
   Spermidine [cytosol] + H+ [extracellular space] → H+ [cytosol] + Spermidine [extracellular space]

18. Succinate transport out via proton antiport (SUCCt3)
   Succinate [cytosol] + H+ [extracellular space] → H+ [cytosol] + Succinate [extracellular space]